Organism: Desulfurella multipotens. Proteins placed by automatic annotation (unreviewed entries).

Sub-pathway: (S)-tetrahydrodipicolinate from L-aspartate
Step 1 of 4: aspartate kinase (EC 2.7.2.4). Genes: SAMN05660835_00439 (A0A1G6JQ50)
  L-aspartate + ATP = 4-phospho-L-aspartate + ADP [RHEA:23776]
Step 2 of 4: aspartate-semialdehyde dehydrogenase (EC 1.2.1.11). Genes: asd (SAMN05660835_00302, A0A1G6ISP5)
  L-aspartate 4-semialdehyde + phosphate + NADP(+) = 4-phospho-L-aspartate + NADPH + H(+) [RHEA:24284]
Step 3 of 4: 4-hydroxy-tetrahydrodipicolinate synthase (EC 4.3.3.7). Genes: dapA (SAMN05660835_01643, A0A1G6QUM0)
  L-aspartate 4-semialdehyde + pyruvate = (2S,4S)-4-hydroxy-2,3,4,5-tetrahydrodipicolinate + H2O + H(+) [RHEA:34171]
Step 4 of 4: 4-hydroxy-tetrahydrodipicolinate reductase (EC 1.17.1.8). Genes: dapB (SAMN05660835_01644, A0A1G6QSS3)
  (S)-2,3,4,5-tetrahydrodipicolinate + NADP(+) + H2O = (2S,4S)-4-hydroxy-2,3,4,5-tetrahydrodipicolinate + NADPH + H(+) [RHEA:35331]
  (S)-2,3,4,5-tetrahydrodipicolinate + NAD(+) + H2O = (2S,4S)-4-hydroxy-2,3,4,5-tetrahydrodipicolinate + NADH + H(+) [RHEA:35323]

Sub-pathway: DL-2,6-diaminopimelate from LL-2,6-diaminopimelate
Step 1 of 1: diaminopimelate epimerase (EC 5.1.1.7). Genes: dapF (SAMN05660835_01642, A0A1G6QSQ5)
  (2S,6S)-2,6-diaminopimelate = meso-2,6-diaminopimelate [RHEA:15393]

Sub-pathway: L-lysine from DL-2,6-diaminopimelate
Step 1 of 1: diaminopimelate decarboxylase (EC 4.1.1.20). Genes: lysA (SAMN05660835_01641, A0A1G6QUF4)
  meso-2,6-diaminopimelate + H(+) = L-lysine + CO2 [RHEA:15101]

Pathway: L-lysine biosynthesis via DAP pathway (amino-acid biosynthesis) in Desulfurella multipotens.
